A KEGG organism pathway
Organism: Glutamicibacter nicotianae (Prokaryotes > Bacteria > Actinomycetota > Glutamicibacter)
Derived from the reference map by orthology, which does not show that the pathway is active here.

[Reactions]
- Propanoyl-CoA <=> Propenoyl-CoA. Propanoyl-CoA + Oxygen <=> Propenoyl-CoA + Hydrogen peroxide (R12356, EC 1.3.3.6). Catalysed by acyl-CoA oxidase: QQS42_08115.
- 3-Oxopropanoate => Acetyl-CoA. 3-Oxopropanoate + CoA + NAD+ <=> Acetyl-CoA + CO2 + NADH + H+ (R00705, EC 1.2.1.18, 1.2.1.27). Catalysed by malonate-semialdehyde dehydrogenase (acetylating) / methylmalonate-semialdehyde dehydrogenase: QQS42_13105.
- 3-Oxopropanoate => Acetyl-CoA. 3-Oxopropanoate + CoA + NADP+ <=> Acetyl-CoA + CO2 + NADPH + H+ (R00706, EC 1.2.1.18). Catalysed by malonate-semialdehyde dehydrogenase (acetylating) / methylmalonate-semialdehyde dehydrogenase: QQS42_13105.
- Propanoyl-CoA => (S)-Methylmalonyl-CoA. ATP + Propanoyl-CoA + HCO3- <=> ADP + Orthophosphate + (S)-Methylmalonyl-CoA (R01859, EC 6.4.1.3). Catalysed by acetyl-CoA/propionyl-CoA/long-chain acyl-CoA carboxylase, biotin carboxylase, biotin carboxyl carrier protein: QQS42_03440, QQS42_04355; propionyl-CoA/long-chain acyl-CoA carboxylase carboxyl transferase subunit: QQS42_04460.
- 2-Methylcitrate => (Z)-But-2-ene-1,2,3-tricarboxylate. 2-Methylcitrate <=> (Z)-But-2-ene-1,2,3-tricarboxylate + H2O (R04424, EC 4.2.1.79). Catalysed by 2-methylcitrate dehydratase: QQS42_05850.
- (2S,3R)-3-Hydroxybutane-1,2,3-tricarboxylate <=> Succinate. (2S,3R)-3-Hydroxybutane-1,2,3-tricarboxylate <=> Pyruvate + Succinate (R00409, EC 4.1.3.30). Catalysed by methylisocitrate lyase: prpB (QQS42_05845).
- Propanoyl-CoA <=> Propionyladenylate. Propionyladenylate + CoA <=> AMP + Propanoyl-CoA (R00926, EC 6.2.1.1, 6.2.1.17). Catalysed by acetyl-CoA synthetase: QQS42_07595, QQS42_07600, acs (QQS42_12670), acs (QQS42_01365); propionyl-CoA synthetase: QQS42_05860.
- Propionyladenylate <=> Propanoate. ATP + Propanoate <=> Diphosphate + Propionyladenylate (R01354, EC 6.2.1.1, 6.2.1.17). Catalysed by acetyl-CoA synthetase: QQS42_07595, QQS42_07600, acs; propionyl-CoA synthetase: QQS42_05860.
- Thiamin diphosphate + 2-Oxobutanoate => 2-(alpha-Hydroxypropyl)thiamine diphosphate. 2-Oxobutanoate + Thiamin diphosphate <=> 2-(alpha-Hydroxypropyl)thiamine diphosphate + CO2 (R10996, EC 1.2.4.4). Catalysed by 2-oxoisovalerate dehydrogenase E1 component subunit alpha: pdhA (QQS42_12320), pdhA (QQS42_14645), pdhA (QQS42_05010); 2-oxoisovalerate dehydrogenase E1 component subunit beta: QQS42_12315, QQS42_14640, QQS42_05015.
- 2-(alpha-Hydroxypropyl)thiamine diphosphate + Enzyme N6-(lipoyl)lysine <=> Enzyme N6-(S-propyldihydrolipoyl)lysine + Thiamin diphosphate (R10997, EC 1.2.4.4). Catalysed by 2-oxoisovalerate dehydrogenase E1 component subunit alpha: pdhA; 2-oxoisovalerate dehydrogenase E1 component subunit beta: QQS42_12315, QQS42_14640, QQS42_05015.
- Enzyme N6-(S-propyldihydrolipoyl)lysine => Enzyme N6-(dihydrolipoyl)lysine + Propanoyl-CoA. Propanoyl-CoA + Enzyme N6-(dihydrolipoyl)lysine <=> CoA + Enzyme N6-(S-propyldihydrolipoyl)lysine (R10998, EC 2.3.1.168). Catalysed by 2-oxoisovalerate dehydrogenase E2 component (dihydrolipoyl transacylase): QQS42_12310, QQS42_14635, QQS42_05020.
- Enzyme N6-(dihydrolipoyl)lysine => Enzyme N6-(lipoyl)lysine. Enzyme N6-(dihydrolipoyl)lysine + NAD+ <=> Enzyme N6-(lipoyl)lysine + NADH + H+ (R07618, EC 1.8.1.4). Catalysed by dihydrolipoyl dehydrogenase: lpdA (QQS42_10530).
- beta-Alanine <=> 3-Oxopropanoate. beta-Alanine + 2-Oxoglutarate <=> 3-Oxopropanoate + L-Glutamate (R00908, EC 2.6.1.19). Catalysed by 4-aminobutyrate aminotransferase / (S)-3-amino-2-methylpropionate transaminase / 5-aminovalerate transaminase: gabT (QQS42_12230), QQS42_03150.
- Acetyl-CoA => Malonyl-CoA. ATP + Acetyl-CoA + HCO3- <=> ADP + Orthophosphate + Malonyl-CoA (R00742, EC 6.4.1.2). Catalysed by acetyl-CoA/propionyl-CoA/long-chain acyl-CoA carboxylase, biotin carboxylase, biotin carboxyl carrier protein: QQS42_03440, QQS42_04355.
- (S)-Methylmalonate semialdehyde => Propanoyl-CoA. (S)-Methylmalonate semialdehyde + CoA + NAD+ <=> Propanoyl-CoA + CO2 + NADH + H+ (R00935, EC 1.2.1.27). Catalysed by malonate-semialdehyde dehydrogenase (acetylating) / methylmalonate-semialdehyde dehydrogenase: QQS42_13105.
- Succinate <=> Succinyl-CoA. ATP + Succinate + CoA <=> ADP + Orthophosphate + Succinyl-CoA (R00405, EC 6.2.1.5). Catalysed by succinyl-CoA synthetase alpha subunit: sucD (QQS42_03090); succinyl-CoA synthetase beta subunit: sucC (QQS42_03085).

Name of this pathway: Propanoate metabolism - Glutamicibacter nicotianae
KEGG pathway gnc00640
Class: Metabolism > Carbohydrate metabolism

[Modules complete in this genome]
- Methylcitrate cycle (M00982)
